One subsystem of 631.40 (emmamglass/ProbioticsAndWomensHealth), a genome-scale metabolic model of Yersinia intermedia: 37 reactions.
The model file names no subsystems; reactions are grouped by the subsystem or pathway that their identifiers have in BiGG, VMH, KEGG or MetaCyc, so a group may be only a fragment of its pathway.

1. sulfate transport via sodium symport
   Sulfate [extracellular] + 2 Na+ [extracellular] <-> 2 Na+ [cytosol] + Sulfate [cytosol]

2. Thiamine transport via diffusion (extracellular to periplasm)
   Thiamin [extracellular] <-> Thiamin [cytosol]

3. ATP phosphohydrolase (polar-amino-acid-importing), EC 3.6.3.21
   H2O [extracellular] + L-Tyrosine [extracellular] + ATP [cytosol] -> ADP [cytosol] + Phosphate [cytosol] + H+ [cytosol] + L-Tyrosine [cytosol]

4. Light_rxn_1
   2 NADPH [cytosol] + O2 [cytosol] + 14 H+ [cytosol] -> 12 H+ [extracellular] + 2 H2O [extracellular] + 2 NADP [cytosol]

5. tryptophan uptake
   L-Tryptophan [extracellular] <-> L-Tryptophan [cytosol]

6. Folate Transport Via Proton Simport
   Folate [extracellular] + H+ [extracellular] <-> H+ [cytosol] + Folate [cytosol]

7. -
   L-Glutamate [extracellular] + L-Proline [extracellular] <-> L-Glutamate [cytosol] + L-Proline [cytosol]

8. magnesium transport in/out via permease (no H+), EC 1.A.35.-.-
   Mg [extracellular] <-> Mg [cytosol]

9. Biotin ABC transporter
   BIOT [extracellular] + H2O [extracellular] + ATP [cytosol] -> ADP [cytosol] + Phosphate [cytosol] + H+ [cytosol] + BIOT [cytosol]

10. deoxyuridine transport via diffusion (extracellular to periplasm)
   Deoxyuridine [extracellular] <-> Deoxyuridine [cytosol]

11. Pantothenate Reversible Transport Via Proton Symport
   PAN [extracellular] + H+ [extracellular] <-> H+ [cytosol] + PAN [cytosol]

12. Riboflavin Transport In Via Proton Symport
   Riboflavin [extracellular] + H+ [extracellular] <-> H+ [cytosol] + Riboflavin [cytosol]

13. calcium (Ca+2) transport via diffusion (extracellular to periplasm)
   Ca2+ [extracellular] <-> Ca2+ [cytosol]

14. cobalt (Co+2) transport via diffusion (extracellular to periplasm)
   Co2+ [extracellular] <-> Co2+ [cytosol]

15. Cotransport of L-leucine and H+
   2 H+ [extracellular] + 2 L-Leucine [extracellular] <-> 2 H+ [cytosol] + 2 L-Leucine [cytosol]

16. Chloride/Proton Antiport
   2 Cl- [extracellular] + H+ [extracellular] <-> H+ [cytosol] + 2 Cl- [cytosol]

17. adenosine transport via diffusion (extracellular to periplasm)
   Adenosine [extracellular] <-> Adenosine [cytosol]

18. Trans-Rxnbwi-115362.Ce.Maizeexp.Val_Val
   L-Valine [extracellular] <-> L-Valine [cytosol]

19. manganese transport in via permease (no H+)
   Mn2+ [extracellular] <-> Mn2+ [cytosol]

20. Cotransport of L-methionine and H+
   2 L-Methionine [extracellular] + 2 H+ [extracellular] <-> 2 L-Methionine [cytosol] + 2 H+ [cytosol]

21. Cotransport of L-phenylalanine and H+
   2 L-Phenylalanine [extracellular] + 2 H+ [extracellular] <-> 2 L-Phenylalanine [cytosol] + 2 H+ [cytosol]

22. Light_rxn_2
   3 ADP [cytosol] + 3 Phosphate [extracellular] + 14 H+ [extracellular] <-> 3 H2O [cytosol] + 3 ATP [cytosol] + 11 H+ [cytosol]

23. TRANS-RXN0-205.cp
   Pyridoxol [extracellular] <-> Pyridoxol [cytosol]

24. Nonpolar-Amino-Acid-Transporting Atpase, EC 3.6.3.22
   L-Proline [extracellular] + H2O [extracellular] + ATP [cytosol] -> ADP [cytosol] + Phosphate [cytosol] + H+ [cytosol] + L-Proline [cytosol]

25. L-lysine transport via diffusion (extracellular to periplasm)
   L-Lysine [extracellular] <-> L-Lysine [cytosol]

26. Cotransport of L-histidine and H+
   2 H+ [extracellular] + 2 L-Histidine [extracellular] <-> 2 H+ [cytosol] + 2 L-Histidine [cytosol]

27. Asparagine/Na+ symporter
   L-Asparagine [extracellular] + Na+ [extracellular] <-> L-Asparagine [cytosol] + Na+ [cytosol]

28. Phosphate Transport In/Out Via Three Na+ Symporter, EC 2.A.58.-.-
   Phosphate [extracellular] + 3 Na+ [extracellular] <-> Phosphate [cytosol] + 3 Na+ [cytosol]

29. Aspartate:Na+ symporter
   L-Aspartate [extracellular] + Na+ [extracellular] <-> L-Aspartate [cytosol] + Na+ [cytosol]

30. Cotransport of L-alanine and H+
   2 L-Alanine [extracellular] + 2 H+ [extracellular] <-> 2 L-Alanine [cytosol] + 2 H+ [cytosol]

31. Cotransport of L-serine and H+
   2 L-Serine [extracellular] + 2 H+ [extracellular] <-> 2 L-Serine [cytosol] + 2 H+ [cytosol]

32. sodium independent glutamine/arginine exchange
   L-Arginine [extracellular] + L-Glutamine [extracellular] <-> L-Arginine [cytosol] + L-Glutamine [cytosol]

33. Cotransport of L-glycine and H+
   2 Glycine [extracellular] + 2 H+ [extracellular] <-> 2 Glycine [cytosol] + 2 H+ [cytosol]

34. Cotransport of L-cysteine and H+
   2 H+ [extracellular] + 2 L-Cysteine [extracellular] <-> 2 H+ [cytosol] + 2 L-Cysteine [cytosol]

35. L-Isoleucine Transport In Via Sodium Symport
   L-Isoleucine [extracellular] + Na+ [extracellular] <-> L-Isoleucine [cytosol] + Na+ [cytosol]

36. L-threonine  via sodium symport (periplasm)
   L-Threonine [extracellular] + Na+ [extracellular] <-> L-Threonine [cytosol] + Na+ [cytosol]

37. D-Glucose Transport Via Pep:Pyr Pts
   D-Glucose [extracellular] + Phosphoenolpyruvate [cytosol] -> Pyruvate [cytosol] + D-glucose-6-phosphate [cytosol]

Subsystem: Transport